Lysobacter firmicutimachus SR10
===============================

Carbohydrate-active enzymes of this genome, by CAZy family (locus or protein name [GenBank protein]).
Taxonomy ID: 1792846
Lineage: cellular organisms; Bacteria; Pseudomonadati; Pseudomonadota; Gammaproteobacteria; Lysobacterales; Lysobacteraceae; Lysobacter
Glycoside Hydrolases (GH) in 52 proteins; GlycosylTransferases (GT) in 38 proteins; Polysaccharide Lyases (PL) in 1 proteins; Carbohydrate Esterases (CE) in 5 proteins; Auxiliary Activitys (AA) in 1 proteins; Carbohydrate-Binding Modules (CBM) in 20 proteins

GH2 (1): ABU614_17260 [XCO74116.1]
GH3 (3): ABU614_17860 (BglX) [XCO74227.1]; ABU614_05030 [XCO77431.1]; ABU614_14535 (NagZ) [XCO73604.1]
GH6 (1): ABU614_09145 [XCO76930.1]
GH8 (1): ABU614_10545 [XCO77193.1]
GH13 (2): ABU614_03975 [XCO75962.1]; ABU614_03960 [XCO75959.1]
GH16 (2): ABU614_18170 [XCO74286.1]; ABU614_11290 [XCO77336.1]
GH18 (1): ABU614_03050 [XCO75785.1]
GH19 (3): ABU614_18960 (fragment) [XCO74438.1]; ABU614_18970 [XCO74440.1]; ABU614_21020 [XCO74814.1]
GH20 (2): ABU614_17250 [XCO74114.1]; ABU614_05155 [XCO76179.1]
GH23 (3): ABU614_10575 [XCO77197.1]; ABU614_22310 [XCO75042.1]; ABU614_04015 [XCO75970.1]
GH23+CBM50 (2): ABU614_16145 [XCO73910.1]; ABU614_14215 [XCO73548.1]
GH25 (1): ABU614_09915 [XCO77077.1]
GH27+CBM13 (1): ABU614_23155 [XCO75199.1]
GH29 (1): ABU614_04830 [XCO76116.1]
GH29+CBMnc (1): ABU614_04825 [XCO76115.1]
GH31+CBM32+CBM51 (1): ABU614_22575 [XCO75092.1]
GH35 (1): ABU614_09390 [XCO76979.1]
GH64 (1): ABU614_03540 [XCO75879.1]
GH65 (1): ABU614_18765 (PgmB) [XCO74401.1]
GH92 (2): ABU614_17245 [XCO77535.1]; ABU614_08520 [XCO76813.1]
GH92+CBM32 (1): ABU614_15110 [XCO73712.1]
GH97 (1): ABU614_22095 [XCO77578.1]
GH99 (1): ABU614_19240 [XCO74489.1]
GH104 (2): ABU614_01000 [XCO75408.1]; ABU614_06725 [XCO76473.1]
GH108 (1): ABU614_17420 [XCO74146.1]
GH109 (1): ABU614_09480 [XCO76997.1]
GH144 (1): ABU614_18850 [XCO74416.1]
GH176 (2): ABU614_17530 [XCO74166.1]; ABU614_17520 [XCO74164.1]
GH186 (2): ABU614_14150 [XCO73536.1]; ABU614_05355 [XCO76218.1]
GHnc (5): ABU614_17625 [XCO74184.1]; ABU614_19040 [XCO77551.1]; ABU614_20820 [XCO74779.1]; ABU614_10000 [XCO77093.1]; ABU614_14435 (MltG) [XCO73585.1]
GT1 (1): ABU614_08975 [XCO76896.1]
GT2 (18): ABU614_07600 [XCO76636.1]; ABU614_08965 [XCO76894.1]; ABU614_07855 [XCO76685.1]; ABU614_15130 [XCO73716.1]; ABU614_03070 [XCO75789.1]; ABU614_11200 [XCO77318.1]; ABU614_08225 [XCO76757.1]; ABU614_08465 [XCO76803.1]; ABU614_08450 [XCO77462.1]; ABU614_11695 [XCO73077.1]; ABU614_08460 [XCO76802.1]; ABU614_11205 [XCO77319.1]; ABU614_14155 (MdoH) [XCO73537.1]; ABU614_15095 (PgaC) [XCO73709.1]; ABU614_00090 [XCO75238.1]; ABU614_01770 [XCO75551.1]; ABU614_01775 [XCO75552.1]; ABU614_11470 (fragment) [XCO77491.1]
GT4 (4): ABU614_17525 [XCO74165.1]; ABU614_15980 [XCO73880.1]; ABU614_02515 [XCO75682.1]; ABU614_10295 [XCO77146.1]
GT9 (1): ABU614_14260 [XCO73556.1]
GT19 (1): ABU614_21215 (LpxB) [XCO74852.1]
GT28 (1): ABU614_11620 (MurG) [XCO73064.1]
GT30 (1): ABU614_02500 (WaaA) [XCO75680.1]
GT41 (1): ABU614_12110 [XCO73152.1]
GT51 (4): ABU614_00095 (MtgA) [XCO77392.1]; ABU614_18680 (PbpC) [XCO74385.1]; ABU614_02015 [XCO75597.1]; ABU614_01765 (MrcB) [XCO75550.1]
GT119 (2): ABU614_11615 (FtsW) [XCO73063.1]; ABU614_09955 (RodA) [XCO77085.1]
GT121 (1): ABU614_08445 [XCO76800.1]
GTnc (3): ABU614_08300 (fragment) [XCO76772.1]; ABU614_10310 [XCO77149.1]; ABU614_11465 [XCO77367.1]
PL12 (1): ABU614_10300 [XCO77147.1]
CE4 (1): ABU614_15135 [XCO73717.1]
CE4+GH153 (1): ABU614_15100 (PgaB) [XCO73710.1]
CE9 (2): ABU614_05285 (NagA) [XCO76204.1]; ABU614_22600 (NagA) [XCO75096.1]
CE11 (1): ABU614_11650 (LpxC) [XCO73070.1]
AA10 (1): ABU614_08390 [XCO76790.1]
CBM12+GH18 (2): ABU614_08750 [XCO76857.1]; ABU614_00020 [XCO75224.1]
CBM13 (4): ABU614_07545 [XCO76625.1]; ABU614_09385 [XCO76978.1]; ABU614_01430 [XCO75490.1]; ABU614_18900 [XCO74426.1]
CBM32 (2): ABU614_11900 [XCO73114.1]; ABU614_02340 [XCO75650.1]
CBM48+GH13 (1): ABU614_17740 [XCO74204.1]
CBM50 (4): ABU614_04175 [XCO75998.1]; ABU614_13370 [XCO73385.1]; ABU614_06310 [XCO76398.1]; ABU614_08420 [XCO76796.1]